Organism: Devosia ginsengisoli. Proteins placed by automatic annotation (unreviewed entries).

Sub-pathway: heme A from heme O
Step 1 of 1: heme a synthase (EC 1.17.99.9). Genes: ctaA (FPZ08_04085, A0A5B8LNT0)
  Fe(II)-heme o + 2 A + H2O = Fe(II)-heme a + 2 AH2 [RHEA:63388]

Pathway: heme A biosynthesis (porphyrin-containing compound metabolism) in Devosia ginsengisoli.
